Oxidative Phosphorylation in Paraburkholderia sacchari LMG 19450
Subsystem of EMBL GEMs Paraburkholderia sacchari LMG 19450, a genome-scale metabolic model of Paraburkholderia sacchari LMG 19450. It holds 33 reactions and 48 genes.
The model file names no subsystems; reactions are grouped by the subsystem or pathway that their identifiers have in BiGG, VMH, KEGG or MetaCyc, so a group may be only a fragment of its pathway.

reaction | equation | compartment | EC | gene rule | PMID
CYTBD: Cytochrome oxidase bd (ubiquinol-8: 2 protons) | 2 H+ [cytosol] + 0.5 O2 [cytosol] + Ubiquinol-8 [cytosol] -> H2O [cytosol] + Ubiquinone-8 [cytosol] + 2 H+ [extracellular space] | several | - | WP_035523778.1 and WP_035523781.1 | -
CYTBDpp: Cytochrome oxidase bd (ubiquinol-8: 2 protons) (periplasm) | 2 H+ [cytosol] + 0.5 O2 [cytosol] + Ubiquinol-8 [cytosol] -> H2O [cytosol] + Ubiquinone-8 [cytosol] + 2 H+ [periplasm] | several | - | (WP_035523778.1 and WP_035523781.1) or (WP_035524635.1 and WP_035533061.1) | -
CYTBO3: Cytochrome oxidase bo3 (ubiquinol-8: 2.5 protons) | 2.5 H+ [cytosol] + 0.5 O2 [cytosol] + Ubiquinol-8 [cytosol] -> H2O [cytosol] + Ubiquinone-8 [cytosol] + 2.5 H+ [extracellular space] | several | - | WP_035521487.1 and WP_035533881.1 and WP_035533912.1 and WP_052147761.1 | -
CYTBO3_4pp: Cytochrome oxidase bo3 (ubiquinol-8: 4 protons) (periplasm) | 4 H+ [cytosol] + 0.5 O2 [cytosol] + Ubiquinol-8 [cytosol] -> H2O [cytosol] + Ubiquinone-8 [cytosol] + 4 H+ [periplasm] | several | - | (WP_035521487.1 and WP_035521488.1 and WP_035533885.1 and WP_035533912.1) or (WP_035521487.1 and WP_035533881.1 and WP_035533912.1 and WP_052147761.1) or (WP_035530814.1 and WP_035533881.1 and WP_035533912.1 and WP_052147761.1) | -
G3PD5: Glycerol-3-phosphate dehydrogenase (ubiquinone-8) | Glycerol 3-phosphate + Ubiquinone-8 -> Dihydroxyacetone phosphate + Ubiquinol-8 | cytosol | - | WP_035528412.1 | -
GLCDe: Glucose dehydrogenase (ubiquinone-8 as acceptor) | Ubiquinone-8 [cytosol] + D-Glucose [extracellular space] + H2O [extracellular space] -> Ubiquinol-8 [cytosol] + D-Gluconate [extracellular space] + H+ [extracellular space] | several | - | WP_035533992.1 | -
GLCDpp: Glucose dehydrogenase (ubiquinone-8 as acceptor) (periplasm) | Ubiquinone-8 [cytosol] + D-Glucose [periplasm] + H2O [periplasm] -> Ubiquinol-8 [cytosol] + D-Gluconate [periplasm] + H+ [periplasm] | several | - | WP_035533992.1 | -
L_LACD2: L-Lactate dehydrogenase (ubiquinone) | L-Lactate + Ubiquinone-8 -> Pyruvate + Ubiquinol-8 | cytosol | 1.1.2.3 | WP_035528956.1 or WP_084225042.1 or (WP_035531083.1 and WP_035531085.1 and WP_052148387.1) | -
POX: Pyruvate oxidase | H2O + Pyruvate + Ubiquinone-8 -> Acetate + CO2 + Ubiquinol-8 | cytosol | - | WP_035522208.1 | -
NADH5: NADH dehydrogenase (ubiquinone-8 ) | H+ + Nicotinamide adenine dinucleotide - reduced + Ubiquinone-8 -> Nicotinamide adenine dinucleotide + Ubiquinol-8 | cytosol | - | WP_035525577.1 or WP_035531377.1 | -
NADPHQR2: NADPH Quinone Reductase (Ubiquinone-8) | H+ + Nicotinamide adenine dinucleotide phosphate - reduced + Ubiquinone-8 -> Nicotinamide adenine dinucleotide phosphate + Ubiquinol-8 | cytosol | - | WP_035527163.1 or WP_035528669.1 | -
NADTRHD: NAD transhydrogenase | Nicotinamide adenine dinucleotide + Nicotinamide adenine dinucleotide phosphate - reduced -> Nicotinamide adenine dinucleotide - reduced + Nicotinamide adenine dinucleotide phosphate | cytosol | 1.6.1.3 | WP_035526027.1 and WP_035526029.1 | -
NO3R1: Nitrate reductase (Ubiquinol-8) | 2 H+ [cytosol] + Nitrate [cytosol] + Ubiquinol-8 [cytosol] -> H2O [cytosol] + Nitrite [cytosol] + Ubiquinone-8 [cytosol] + 2 H+ [extracellular space] | several | - | WP_035523868.1 and WP_035523871.1 and WP_035523873.1 and WP_035523876.1 | -
NTRIR2x: Nitrite Reductase (NADH) | 5 H+ + 3 Nicotinamide adenine dinucleotide - reduced + Nitrite -> 2 H2O + 3 Nicotinamide adenine dinucleotide + Ammonium | cytosol | 1.7.1.4 | WP_035529601.1 and WP_052148203.1 | -
NO3R1pp: Nitrate reductase (Ubiquinol-8) (periplasm) | 2 H+ [cytosol] + Nitrate [cytosol] + Ubiquinol-8 [cytosol] -> H2O [cytosol] + Nitrite [cytosol] + Ubiquinone-8 [cytosol] + 2 H+ [periplasm] | several | - | WP_035523868.1 and WP_035523871.1 and WP_035523873.1 and WP_035523876.1 | -
QRr | H+ + Nicotinamide adenine dinucleotide phosphate - reduced + Ubiquinone -> Nicotinamide adenine dinucleotide phosphate + Ubiquinol | cytosol | - | WP_035534393.1 | -
SUCD4: Succinate dehyrdogenase | Flavin adenine dinucleotide reduced + Ubiquinone-8 -> Flavin adenine dinucleotide oxidized + Ubiquinol-8 | cytosol | - | WP_035531257.1 and WP_035531259.1 and WP_035531261.1 and WP_035531265.1 | -
SUCDi: Succinate dehydrogenase (irreversible) | Ubiquinone-8 + Succinate -> Fumarate + Ubiquinol-8 | cytosol | - | WP_035531257.1 and WP_035531259.1 and WP_035531261.1 and WP_035531265.1 | -
THD2: NAD(P) transhydrogenase | Nicotinamide adenine dinucleotide - reduced [cytosol] + Nicotinamide adenine dinucleotide phosphate [cytosol] + 2 H+ [extracellular space] -> 2 H+ [cytosol] + Nicotinamide adenine dinucleotide [cytosol] + Nicotinamide adenine dinucleotide phosphate - reduced [cytosol] | several | 1.6.1.1 | WP_035526027.1 and WP_035526029.1 | -
THD2pp: NAD(P) transhydrogenase (periplasm) | Nicotinamide adenine dinucleotide - reduced [cytosol] + Nicotinamide adenine dinucleotide phosphate [cytosol] + 2 H+ [periplasm] -> 2 H+ [cytosol] + Nicotinamide adenine dinucleotide [cytosol] + Nicotinamide adenine dinucleotide phosphate - reduced [cytosol] | several | 1.6.1.1 | WP_035526027.1 and WP_035526029.1 | -
TRDR: Thioredoxin reductase (NADPH) | H+ + Nicotinamide adenine dinucleotide phosphate - reduced + Oxidized thioredoxin -> Nicotinamide adenine dinucleotide phosphate + Reduced thioredoxin | cytosol | 1.8.1.9 | WP_035522274.1 or WP_035527990.1 or WP_035530786.1 or (WP_027797264.1 and WP_035522274.1) | -
CYO1b | 0.5 O2 + 2 Ferrocytochrome c C42H53FeN8O6S2 -> H2O + 2 Ferricytochrome c | cytosol | - | WP_035523741.1 and WP_035523744.1 and WP_052147884.1 and WP_084225198.1 | -
CYO1_KT: CYO1 KT | 2 H+ [cytosol] + Ubiquinol-8 [cytosol] + 2 Ferricytochrome c [cytosol] -> Ubiquinone-8 [cytosol] + 2 H+ [periplasm] + 2 Ferrocytochrome c C42H53FeN8O6S2 [cytosol] | several | - | WP_035531617.1 and WP_035531620.1 and WP_035531750.1 | -
CYTBD2pp: Cytochrome oxidase bd (menaquinol-8: 2 protons) (periplasm) | 2 H+ [cytosol] + Menaquinol 8 [cytosol] + 0.5 O2 [cytosol] -> H2O [cytosol] + Menaquinone 8 [cytosol] + 2 H+ [periplasm] | several | - | WP_035523778.1 and WP_035523781.1 | -
L_LACD3: L-Lactate dehydrogenase (menaquinone) | L-Lactate + Menaquinone 8 -> Menaquinol 8 + Pyruvate | cytosol | 1.1.2.3 | WP_035528956.1 or WP_084225042.1 or (WP_035531083.1 and WP_035531085.1 and WP_052148387.1) | -
NO3R2: Nitrate reductase (Menaquinol-8) | 2 H+ [cytosol] + Menaquinol 8 [cytosol] + Nitrate [cytosol] -> H2O [cytosol] + Menaquinone 8 [cytosol] + Nitrite [cytosol] + 2 H+ [extracellular space] | several | - | WP_035523868.1 and WP_035523871.1 and WP_035523873.1 and WP_035523876.1 | -
NADH10: NADH dehydrogenase (menaquinone-8 & 0 protons) | H+ + Menaquinone 8 + Nicotinamide adenine dinucleotide - reduced -> Menaquinol 8 + Nicotinamide adenine dinucleotide | cytosol | - | WP_035525577.1 or WP_035534181.1 | -
NO3R2pp: Nitrate reductase (Menaquinol-8) (periplasm) | 2 H+ [cytosol] + Menaquinol 8 [cytosol] + Nitrate [cytosol] -> H2O [cytosol] + Menaquinone 8 [cytosol] + Nitrite [cytosol] + 2 H+ [periplasm] | several | - | WP_035523868.1 and WP_035523871.1 and WP_035523873.1 and WP_035523876.1 | -
NADPHQR3: NADPH Quinone Reductase (Menaquinone-8) | H+ + Menaquinone 8 + Nicotinamide adenine dinucleotide phosphate - reduced -> Menaquinol 8 + Nicotinamide adenine dinucleotide phosphate | cytosol | - | WP_035528669.1 or WP_035534181.1 | -
DMSOR2pp: Dimethyl sulfoxide reductase (Demethylmenaquinol 8) (periplasm) | 2-Demethylmenaquinol 8 [cytosol] + Dimethyl sulfoxide [periplasm] -> 2-Demethylmenaquinone 8 [cytosol] + Dimethyl sulfide [periplasm] + H2O [periplasm] | several | - | - | -
NADH9: NADH dehydrogenase (demethylmenaquinone-8 & 0 protons) | 2-Demethylmenaquinone 8 + H+ + Nicotinamide adenine dinucleotide - reduced -> 2-Demethylmenaquinol 8 + Nicotinamide adenine dinucleotide | cytosol | - | WP_035525577.1 | -
TMAOR2pp: Trimethylamine N-oxide reductase (demethylmenaquinol 8) (periplasm) | 2-Demethylmenaquinol 8 [cytosol] + H+ [periplasm] + Trimethylamine N-oxide [periplasm] -> 2-Demethylmenaquinone 8 [cytosol] + H2O [periplasm] + Trimethylamine [periplasm] | several | - | - | -
NADPHQR4: NADPH Quinone Reductase (2-Demethylmenaquinone-8) | 2-Demethylmenaquinone 8 + H+ + Nicotinamide adenine dinucleotide phosphate - reduced -> 2-Demethylmenaquinol 8 + Nicotinamide adenine dinucleotide phosphate | cytosol | - | WP_035528669.1 | -